CMP-3-deoxy-D-manno-octulosonate biosynthesis in Seleniivibrio woodruffii

Class: Nucleotide-sugar biosynthesis. Proteins placed by automatic annotation (unreviewed entries).

Sub-pathway: CMP-3-deoxy-D-manno-octulosonate from 3-deoxy-D-manno-octulosonate and CTP
Step 1 of 1: 3-deoxy-manno-octulosonate cytidylyltransferase (EC 2.7.7.38). Genes: kdsB (C8D98_1738, A0A4R1KCH0)
  3-deoxy-alpha-D-manno-oct-2-ulosonate + CTP = CMP-3-deoxy-beta-D-manno-octulosonate + diphosphate [RHEA:23448]
